# Cysteine and methionine metabolism - Amycolatopsis methanolica
KEGG pathway amq00270
Organism: Amycolatopsis methanolica (Prokaryotes > Bacteria > Actinomycetota > Amycolatopsis)
The steps and any description are KEGG's general ones. This genome's genes are matched to them by orthology.
Class: Metabolism > Amino acid metabolism

Cysteine and methionine are sulfur-containing amino acids. Cysteine is synthesized from serine through different pathways in different organism groups. In bacteria and plants, cysteine is converted from serine (via acetylserine) by transfer of hydrogen sulfide. In animals, methionine-derived homocysteine is used as sulfur source and its condensation product with serine (cystathionine) is converted to cysteine. Cysteine is metabolized to pyruvate in multiple routes. Methionine is an essential amino acid, which animals cannot synthesize. In bacteria and plants, methionine is synthesized from aspartate. S-Adenosylmethionine (SAM), synthesized from methionine and ATP, is a methyl group donor in many important transfer reactions including DNA methylation for regulation of gene expression. SAM may also be used to regenerate methionine in the methionine salvage pathway.

Methionine biosynthesis, aspartate => homoserine => methionine (module M00017, partly present):
1) L-Aspartate => 4-Phospho-L-aspartate. ATP + L-Aspartate <=> ADP + 4-Phospho-L-aspartate (R00480, EC 2.7.2.4). Catalysed by aspartate kinase: lysC (AMETH_6669).
2) 4-Phospho-L-aspartate => L-Aspartate 4-semialdehyde. L-Aspartate 4-semialdehyde + Orthophosphate + NADP+ <=> 4-Phospho-L-aspartate + NADPH + H+ (R02291, EC 1.2.1.11). Catalysed by aspartate-semialdehyde dehydrogenase: asd (AMETH_6668).
3) L-Aspartate 4-semialdehyde <=> L-Homoserine. L-Homoserine + NAD+ <=> L-Aspartate 4-semialdehyde + NADH + H+ (R01773, EC 1.1.1.3). Catalysed by homoserine dehydrogenase: thrA (AMETH_1338). Alternatively: L-Homoserine + NADP+ <=> L-Aspartate 4-semialdehyde + NADPH + H+ (R01775, EC 1.1.1.3). Catalysed by homoserine dehydrogenase: thrA.
4) L-Homoserine <=> O-Succinyl-L-homoserine. Succinyl-CoA + L-Homoserine <=> CoA + O-Succinyl-L-homoserine (R01777, EC 2.3.1.46). Catalysed by homoserine O-acetyltransferase/O-succinyltransferase: metX (AMETH_5744).
5) O-Succinyl-L-homoserine => L-Cystathionine. O-Succinyl-L-homoserine + L-Cysteine <=> L-Cystathionine + Succinate (R03260, EC 2.5.1.48). Catalysed by cystathionine gamma-synthase: metB (AMETH_0072), metB (AMETH_5887).
6) From the product of step 3: L-Homoserine => O-Phospho-L-homoserine. ATP + L-Homoserine <=> ADP + O-Phospho-L-homoserine (R01771, EC 2.7.1.39). Catalysed by homoserine kinase: thrB (AMETH_1340).
7) O-Phospho-L-homoserine => L-Cystathionine. Reaction R13363. No gene is listed for this step.
8) L-Cystathionine => L-Homocysteine. Reaction R01286. No gene is listed for this step.
9) L-Homocysteine => L-Methionine. 5-Methyltetrahydrofolate + L-Homocysteine <=> Tetrahydrofolate + L-Methionine (R00946, EC 2.1.1.13). Catalysed by 5-methyltetrahydrofolate--homocysteine methyltransferase: metH (AMETH_2805), metH (AMETH_3562); methionine synthase / methylenetetrahydrofolate reductase (NADH): AMETH_2430.

Methionine degradation (module M00035, partly present):
1) L-Methionine => S-Adenosyl-L-methionine. Orthophosphate + Diphosphate + S-Adenosyl-L-methionine <=> ATP + L-Methionine + H2O (R00177, EC 2.5.1.6). Catalysed by S-adenosylmethionine synthetase: metK (AMETH_4137).
2) S-Adenosyl-L-methionine => S-Adenosyl-L-homocysteine. Reaction R04858. No gene is listed for this step.
3) S-Adenosyl-L-homocysteine => L-Homocysteine. S-Adenosyl-L-homocysteine + H2O <=> Adenosine + L-Homocysteine (R00192, EC 3.13.2.1). Catalysed by adenosylhomocysteinase: ahcY (AMETH_5800).
4) L-Serine + L-Homocysteine => L-Cystathionine. L-Serine + L-Homocysteine <=> L-Cystathionine + H2O (R01290, EC 4.2.1.22). Catalysed by cystathionine beta-synthase: cysM2 (AMETH_5891).

Further reactions:
* S-Adenosyl-L-methionine => S-Adenosylmethioninamine. S-Adenosyl-L-methionine + H+ <=> S-Adenosylmethioninamine + CO2 (R00178, EC 4.1.1.50). Catalysed by S-adenosylmethionine decarboxylase: speD (AMETH_4874).
* S-Adenosylmethioninamine => 5'-Methylthioadenosine. S-Adenosylmethioninamine + Putrescine <=> 5'-Methylthioadenosine + Spermidine (R01920, EC 2.5.1.16). Catalysed by spermidine synthase: speE (AMETH_4875).
* 5'-Methylthioadenosine => 5-Methylthio-D-ribose. 5'-Methylthioadenosine + H2O <=> Adenine + 5-Methylthio-D-ribose (R01401, EC 3.2.2.9). Catalysed by adenosylhomocysteine nucleosidase: AMETH_4600.
* 5'-Methylthioadenosine => S-Methyl-5-thio-D-ribose 1-phosphate. 5'-Methylthioadenosine + Orthophosphate <=> Adenine + S-Methyl-5-thio-D-ribose 1-phosphate (R01402, EC 2.4.2.28). Catalysed by purine-nucleoside/S-methyl-5'-thioadenosine phosphorylase / adenosine deaminase: yfiH (AMETH_2534).
* S-Methyl-5-thio-D-ribose 1-phosphate <=> S-Methyl-5-thio-D-ribulose 1-phosphate (R04420, EC 5.3.1.23). Catalysed by methylthioribose-1-phosphate isomerase: mtnA (AMETH_5422).
* S-Adenosyl-L-homocysteine => S-Ribosyl-L-homocysteine. S-Adenosyl-L-homocysteine + H2O <=> S-Ribosyl-L-homocysteine + Adenine (R00194, EC 3.2.2.9). Catalysed by adenosylhomocysteine nucleosidase: AMETH_4600.
* O-Acetyl-L-serine + Hydrogen sulfide => L-Cysteine. O-Acetyl-L-serine + Hydrogen sulfide <=> L-Cysteine + Acetate (R00897, EC 2.5.1.47). Catalysed by cysteine synthase: cysK (AMETH_0467).
* Methanethiol => L-Methionine. O-Acetyl-L-homoserine + Methanethiol <=> L-Methionine + Acetate (R00651, EC 2.5.1.49). Catalysed by O-acetylhomoserine (thiol)-lyase: metY (AMETH_1611), metY (AMETH_5745).
* 5'-Methylthioadenosine => 5'-S-Methyl-5'-thioinosine. 5'-Methylthioadenosine + H2O <=> 5'-S-Methyl-5'-thioinosine + Ammonia (R09660, EC 3.5.4.31). Catalysed by 5-methylthioadenosine/S-adenosylhomocysteine deaminase: AMETH_6991, AMETH_2150.
* L-Homocysteine => L-Methionine. S-Methyl-L-methionine + L-Homocysteine <=> 2 L-Methionine (R11063, EC 2.1.1.10). Catalysed by homocysteine S-methyltransferase: mmuM (AMETH_2893).
* S-Inosyl-L-homocysteine => S-Adenosyl-L-homocysteine. S-Adenosyl-L-homocysteine + H2O <=> S-Inosyl-L-homocysteine + Ammonia (R00193, EC 3.5.4.28). Catalysed by 5-methylthioadenosine/S-adenosylhomocysteine deaminase: AMETH_6991, AMETH_2150.
* L-Homoserine => O-Acetyl-L-homoserine. Acetyl-CoA + L-Homoserine <=> CoA + O-Acetyl-L-homoserine (R01776, EC 2.3.1.31). Catalysed by homoserine O-acetyltransferase/O-succinyltransferase: metX.
* O-Acetyl-L-homoserine => L-Homocysteine. O-Acetyl-L-homoserine + Hydrogen sulfide <=> L-Homocysteine + Acetate (R01287, EC 2.5.1.49). Catalysed by O-acetylhomoserine (thiol)-lyase: metY.
* O-Acetyl-L-homoserine => L-Homocysteine. O-Acetyl-L-homoserine + Thiosulfate + Thioredoxin + H+ <=> L-Homocysteine + Sulfite + Thioredoxin disulfide + Acetate (R02026). Catalysed by cystathionine gamma-synthase: metB; O-acetylhomoserine (thiol)-lyase: metY.
* O-Acetyl-L-homoserine => L-Cystathionine. O-Acetyl-L-homoserine + L-Cysteine <=> L-Cystathionine + Acetate (R03217, EC 2.5.1.48). Catalysed by cystathionine gamma-synthase: metB.
* O-Succinyl-L-homoserine => 2-Oxobutanoate. O-Succinyl-L-homoserine + H2O <=> 2-Oxobutanoate + Succinate + Ammonia (R00999, EC 2.5.1.48). Catalysed by cystathionine gamma-synthase: metB.
* 2-Oxobutanoate <=> (S)-2-Aminobutanoate. (S)-2-Aminobutanoate + 2-Oxoglutarate <=> 2-Oxobutanoate + L-Glutamate (R10991, EC 2.6.1.42). Catalysed by branched-chain amino acid aminotransferase: ilvE (AMETH_5138).
* (S)-2-Aminobutanoate => gamma-L-Glutamyl-L-2-aminobutyrate. ATP + L-Glutamate + (S)-2-Aminobutanoate <=> ADP + Orthophosphate + gamma-L-Glutamyl-L-2-aminobutyrate (R10993, EC 6.3.2.2). Catalysed by glutamate---cysteine ligase: gshA (AMETH_3011).
* O-Succinyl-L-homoserine => L-Homocysteine. O-Succinyl-L-homoserine + Hydrogen sulfide <=> L-Homocysteine + Succinate (R01288, EC 2.5.1.48). Catalysed by cystathionine gamma-synthase: metB.
* 3-Sulfino-L-alanine => 3-Sulfinylpyruvate. 3-Sulfino-L-alanine + 2-Oxoglutarate <=> 3-Sulfinylpyruvate + L-Glutamate (R02619, EC 2.6.1.1). Catalysed by aspartate aminotransferase: aspC (AMETH_1808), aspC (AMETH_0622).
* Mercaptopyruvate => Pyruvate. Mercaptopyruvate + Thioredoxin <=> Hydrogen sulfide + Pyruvate + Thioredoxin disulfide (R03105, EC 2.8.1.2). Catalysed by thiosulfate/3-mercaptopyruvate sulfurtransferase: AMETH_0271, sseA (AMETH_6916).
* L-Cysteine <=> Mercaptopyruvate. L-Cysteine + 2-Oxoglutarate <=> Mercaptopyruvate + Glutamate (R00896, EC 2.6.1.1). Catalysed by aspartate aminotransferase: aspC.
* L-Cysteate <=> 3-Sulfopyruvate. L-Cysteate + 2-Oxoglutarate <=> 3-Sulfopyruvate + L-Glutamate (R02433, EC 2.6.1.1). Catalysed by aspartate aminotransferase: aspC.
* L-Serine => Dehydroalanine. L-Serine <=> Dehydroalanine + H2O (R00590, EC 4.3.1.17). Catalysed by L-serine dehydratase: sdaA (AMETH_4491).
* O-Phospho-L-serine <=> 3-Phosphonooxypyruvate. O-Phospho-L-serine + 2-Oxoglutarate <=> 3-Phosphonooxypyruvate + L-Glutamate (R04173, EC 2.6.1.52). Catalysed by phosphoserine aminotransferase: serC (AMETH_6233).
* 3-Phosphonooxypyruvate <=> 3-Phospho-D-glycerate. 3-Phospho-D-glycerate + NAD+ <=> 3-Phosphonooxypyruvate + NADH + H+ (R01513, EC 1.1.1.95). Catalysed by D-3-phosphoglycerate dehydrogenase / 2-oxoglutarate reductase: serA (AMETH_1510), serA (AMETH_6523).
* O-Phospho-L-serine => L-Cysteine. O-Phospho-L-serine + Hydrogen sulfide <=> L-Cysteine + Orthophosphate (R07274, EC 2.5.1.47). Catalysed by cysteine synthase: cysK.
* 1-Aminocyclopropane-1-carboxylate => 2-Oxobutanoate. 1-Aminocyclopropane-1-carboxylate + H2O <=> 2-Oxobutanoate + Ammonia (R00997, EC 3.5.99.7). Catalysed by 1-aminocyclopropane-1-carboxylate deaminase: acd (AMETH_2787).
* (2R)-3-Sulfolactate <=> 3-Sulfopyruvate. (2R)-3-Sulfolactate + NAD+ <=> 3-Sulfopyruvate + NADH + H+ (R07136, EC 1.1.1.37). Catalysed by malate dehydrogenase: mdh (AMETH_3421).

Compounds on the reference map, across all species:
S-Adenosyl-L-methionine; S-Adenosyl-L-homocysteine; Pyruvate; L-Alanine; L-Aspartate; Glutathione; Sulfate; L-Serine; L-Methionine; Sulfite; L-Cysteine; 2-Oxobutanoate; L-Homocysteine; 5'-Methylthioadenosine; 3-Phospho-D-glycerate; L-Homoserine; Hydrogen sulfide; Methanethiol; L-Aspartate 4-semialdehyde; L-Cystine; L-Cysteate; 3-Sulfino-L-alanine; D-Cysteine; Mercaptopyruvate; O-Acetyl-L-serine; O-Phospho-L-serine; O-Acetyl-L-homoserine; O-Phospho-L-homoserine; O-Succinyl-L-homoserine; S-Adenosylmethioninamine; 4-Methylthio-2-oxobutanoic acid; 1-Aminocyclopropane-1-carboxylate; L-Homocystine; Thiocysteine; Dehydroalanine; L-Cystathionine; (S)-2-Aminobutanoate; L-Methionine S-oxide; 4-Phospho-L-aspartate; 5-Methylthio-D-ribose; N-Formylmethionine; 3-Phosphonooxypyruvate; S-Inosyl-L-homocysteine; S-Ribosyl-L-homocysteine; S-Methyl-5-thio-D-ribose 1-phosphate; S-Methyl-5-thio-D-ribulose 1-phosphate; Nicotianamine; Aminoacyl-L-methionine; S-Glutathionyl-L-cysteine; 3-Sulfinylpyruvate; 3-Sulfopyruvate; 3-Mercaptolactate; S-Sulfo-L-cysteine; Ethylene; 3-(Methylthio)propanoate; Sulfur dioxide; 1-Deoxy-D-xylulose 5-phosphate; HSO3-; (S)-3-Sulfolactate; (2R)-3-Sulfolactate; 1,2-Dihydroxy-5-(methylthio)pent-1-en-3-one; 2,3-Diketo-5-methylthiopentyl-1-phosphate; 2-Hydroxy-3-keto-5-methylthiopentenyl-1-phosphate; N-Acyl-L-homoserine lactone; 5'-S-Methyl-5'-thioinosine; gamma-L-Glutamyl-L-2-aminobutyrate; Ophthalmate; S-Methyl-1-thio-D-xylulose 5-phosphate

Related pathways:
* Glycolysis / Gluconeogenesis; Alanine, aspartate and glutamate metabolism; Glycine, serine and threonine metabolism; Valine, leucine and isoleucine biosynthesis; Taurine and hypotaurine metabolism; Glutathione metabolism; Pyruvate metabolism; Propanoate metabolism; Pantothenate and CoA biosynthesis; Terpenoid backbone biosynthesis; Sulfur metabolism
